Clusters of the STRING functional association network
Organism: Juglans regia

Regulation of TP53 Activity through Acetylation, and DDE transposase sub-family: LOC108985327, LOC108989160, LOC108989863, LOC108990372, LOC108991645, LOC108992009, LOC108995210, LOC108995514, LOC108995518, LOC108997253, LOC108999518, LOC109001128, LOC109003282, LOC109003414, LOC109006493, LOC109011747, LOC109013156
Regulation of TP53 Activity through Acetylation, and DDE transposase sub-family: LOC108985327, LOC108989160, LOC108989863, LOC108990372, LOC108991645, LOC108992009, LOC108997253, LOC109001128, LOC109003282, LOC109003414, LOC109006493, LOC109011747
Regulation of TP53 Activity through Acetylation, and Zinc finger, PMZ-type: LOC108985327, LOC108989160, LOC108990372, LOC109001128, LOC109003414, LOC109006493, LOC109011747
Mixed, incl. Negative regulation of gibberellic acid mediated signaling pathway, and Bromodomain, conserved site: LOC108982200, LOC108992889, LOC108995082, LOC108997140, LOC109019003
Mixed, incl. Reverse transcriptase domain, and Endonuclease/exonuclease/phosphatase superfamily: LOC108979887, LOC108980415, LOC108981439, LOC108983081, LOC108984449, LOC108984780, LOC108984916, LOC108985542, LOC108985901, LOC108986421, LOC108986538, LOC108987509, LOC108987983, LOC108988705, LOC108989210, LOC108989618, LOC108990081, LOC108990146, LOC108990315, LOC108990533, LOC108990823, LOC108990955, LOC108991169, LOC108992010, LOC108993054, LOC108993570, LOC108994957, LOC108995302, LOC108995405, LOC108995878, LOC108997188, LOC108997252, LOC108997257, LOC108997658, LOC108998003, LOC108999323, LOC108999581, LOC109002005, LOC109003504, LOC109004362, LOC109007983, LOC109008303, LOC109009018, LOC109012729, LOC109013285, LOC109014518, LOC109016584, LOC109017025, LOC109019975, LOC109020104, LOC109020813, LOC109021580, LOC109021838, LOC109021946, LOC109022007
Mixed, incl. Reverse transcriptase domain, and Endonuclease/exonuclease/phosphatase superfamily: LOC108979887, LOC108980415, LOC108981439, LOC108984449, LOC108984780, LOC108984916, LOC108985542, LOC108985901, LOC108986421, LOC108986538, LOC108987509, LOC108987983, LOC108989210, LOC108990081, LOC108990315, LOC108990533, LOC108990823, LOC108990955, LOC108991169, LOC108992010, LOC108993054, LOC108993570, LOC108995302, LOC108995405, LOC108995878, LOC108997188, LOC108997252, LOC108997257, LOC108997658, LOC108998003, LOC108999323, LOC108999581, LOC109002005, LOC109003504, LOC109004362, LOC109007983, LOC109008303, LOC109009018, LOC109013285, LOC109014518, LOC109016584, LOC109019975, LOC109020104, LOC109020813, LOC109021580, LOC109021838, LOC109021946, LOC109022007
Mixed, incl. Reverse transcriptase domain, and Endonuclease/exonuclease/phosphatase superfamily: LOC108979887, LOC108980415, LOC108981439, LOC108984449, LOC108984780, LOC108984916, LOC108985901, LOC108986421, LOC108986538, LOC108987509, LOC108987983, LOC108989210, LOC108990081, LOC108990315, LOC108990533, LOC108990823, LOC108990955, LOC108991169, LOC108992010, LOC108993054, LOC108993570, LOC108995302, LOC108995878, LOC108997188, LOC108997257, LOC108997658, LOC108999323, LOC108999581, LOC109002005, LOC109003504, LOC109004362, LOC109008303, LOC109009018, LOC109014518, LOC109016584, LOC109019975, LOC109020104, LOC109020813, LOC109021580, LOC109021838, LOC109021946
Mixed, incl. Reverse transcriptase domain, and Endonuclease/exonuclease/phosphatase superfamily: LOC108979887, LOC108981439, LOC108984449, LOC108984780, LOC108984916, LOC108985901, LOC108986421, LOC108986538, LOC108987509, LOC108987983, LOC108989210, LOC108990081, LOC108990315, LOC108990533, LOC108990823, LOC108990955, LOC108991169, LOC108992010, LOC108993054, LOC108993570, LOC108995302, LOC108995878, LOC108997188, LOC108997257, LOC108997658, LOC108999581, LOC109002005, LOC109003504, LOC109004362, LOC109008303, LOC109009018, LOC109014518, LOC109016584, LOC109020104, LOC109020813, LOC109021946
Reverse transcriptase domain, and Reverse transcriptase (RNA-dependent DNA polymerase): LOC108979887, LOC108984449, LOC108984780, LOC108984916, LOC108985901, LOC108986421, LOC108986538, LOC108987509, LOC108987983, LOC108989210, LOC108990315, LOC108990533, LOC108990823, LOC108991169, LOC108992010, LOC108993054, LOC108993570, LOC108995302, LOC108995878, LOC108997188, LOC108997257, LOC108997658, LOC108999581, LOC109002005, LOC109003504, LOC109004362, LOC109008303, LOC109009018, LOC109014518, LOC109016584, LOC109020104
Reverse transcriptase domain, and Reverse transcriptase (RNA-dependent DNA polymerase): LOC108979887, LOC108984916, LOC108987509, LOC108989210, LOC108990315, LOC108990823, LOC108992010, LOC108993570, LOC108995878, LOC108999581, LOC109002005, LOC109004362, LOC109008303, LOC109020104
RNA-directed DNA polymerase activity, and Endonuclease/exonuclease/phosphatase superfamily: LOC108979887, LOC108984916, LOC108989210, LOC108990315, LOC108999581, LOC109002005
CCR4-NOT complex, and Glutamine cyclotransferase: LOC108979123, LOC108979540, LOC108980646, LOC108982378, LOC108982711, LOC108983226, LOC108983615, LOC108983883, LOC108984445, LOC108989634, LOC108989633, LOC108990535, LOC108990927, LOC108992231, LOC108993171, LOC108993937, LOC108993956, LOC108995646, LOC108997778, LOC108997829, LOC108998044, LOC108999292, LOC109000292, LOC109000409, LOC108979027, LOC109002378, LOC109007427, LOC109008942, LOC109010204, LOC109010877, LOC109010886, LOC109011922, LOC109012896, LOC109015828, LOC109015989, LOC109017570, LOC109017967, LOC109018855, LOC109019443, LOC109020031, LOC109021262
Reverse transcriptase domain, and Endonuclease/exonuclease/phosphatase superfamily: LOC108987509, LOC108993570, LOC109004362, LOC109008303, LOC109020104
Mixed, incl. Reverse transcriptase domain, and Endonuclease/exonuclease/phosphatase superfamily: LOC108984449, LOC108985901, LOC108986421, LOC108986538, LOC108987983, LOC108990533, LOC108991169, LOC108993054, LOC108995302, LOC108997188, LOC109003504, LOC109009018, LOC109014518, LOC109016584
Reverse transcriptase domain, and Reverse transcriptase (RNA-dependent DNA polymerase): LOC108984449, LOC108997188, LOC109003504, LOC109009018, LOC109014518, LOC109016584
CCR4-NOT complex, and Glutamine cyclotransferase: LOC108979123, LOC108979540, LOC108980646, LOC108982378, LOC108982711, LOC108983226, LOC108983615, LOC108983883, LOC108984445, LOC108989634, LOC108989633, LOC108990535, LOC108990927, LOC108993937, LOC108993956, LOC108995646, LOC108997778, LOC108997829, LOC108998044, LOC108999292, LOC109000292, LOC109000409, LOC108979027, LOC109002378, LOC109007427, LOC109008942, LOC109010877, LOC109010886, LOC109011922, LOC109012896, LOC109015989, LOC109017570, LOC109018855, LOC109019443, LOC109020031, LOC109021262
Reverse transcriptase domain, and Endonuclease/exonuclease/phosphatase: LOC108981439, LOC108990081, LOC108990955, LOC109020813, LOC109021946
Reverse transcriptase domain, and Endonuclease/exonuclease/phosphatase superfamily: LOC108980415, LOC108999323, LOC109019975, LOC109021580, LOC109021838
Mixed, incl. Reverse transcriptase domain, and Reverse transcriptase (RNA-dependent DNA polymerase): LOC108985542, LOC108995405, LOC108997252, LOC108998003, LOC109013285
RNA-directed DNA polymerase activity: LOC108983081, LOC108988705, LOC108990146, LOC108994957, LOC109012729
Mixed, incl. Endonuclease/Exonuclease/phosphatase family, and Reverse transcriptase domain: LOC108981123, LOC108983564, LOC108986480, LOC108988643, LOC108989258, LOC108990583, LOC108993520, LOC108993602, LOC108995691, LOC108998008, LOC109000642, LOC109002526, LOC109005627, LOC109011999, LOC109013522, LOC109016033, LOC109018103, LOC109020385, LOC109021229, LOC109021439, LOC109021945
Mixed, incl. Endonuclease/Exonuclease/phosphatase family, and Reverse transcriptase domain: LOC108983564, LOC108990583, LOC108993520, LOC108993602, LOC108998008, LOC109000642, LOC109002526, LOC109005627, LOC109011999, LOC109013522, LOC109016033, LOC109021439, LOC109021945
Reverse transcriptase domain, and RNA-directed DNA polymerase activity: LOC108990583, LOC108993520, LOC109002526, LOC109011999, LOC109021439, LOC109021945
CCR4-NOT complex: LOC108979123, LOC108979540, LOC108980646, LOC108982378, LOC108983226, LOC108983883, LOC108984445, LOC108989634, LOC108989633, LOC108990535, LOC108990927, LOC108993937, LOC108993956, LOC108995646, LOC108997778, LOC108997829, LOC108999292, LOC109000292, LOC109000409, LOC108979027, LOC109007427, LOC109008942, LOC109010886, LOC109011922, LOC109012896, LOC109015989, LOC109018855, LOC109019443, LOC109020031, LOC109021262
Endonuclease/Exonuclease/phosphatase family, and RNA-directed DNA polymerase activity: LOC108983564, LOC108998008, LOC109000642, LOC109005627, LOC109013522
CCR4-NOT complex: LOC108979123, LOC108980646, LOC108982378, LOC108983226, LOC108984445, LOC108990535, LOC108990927, LOC108993937, LOC108993956, LOC108995646, LOC108997778, LOC108997829, LOC108999292, LOC109000292, LOC109000409, LOC108979027, LOC109007427, LOC109008942, LOC109011922, LOC109012896, LOC109015989, LOC109018855, LOC109019443, LOC109021262
Reverse transcriptase domain, and Endonuclease/Exonuclease/phosphatase family: LOC108981123, LOC108988643, LOC108989258, LOC108995691, LOC109018103
Reverse transcriptase domain, and Reverse transcriptase (RNA-dependent DNA polymerase): LOC108983973, LOC108987635, LOC108991925, LOC108992555, LOC109008116
RNA-directed DNA polymerase activity, and Endonuclease/exonuclease/phosphatase superfamily: LOC108995797, LOC108999113, LOC108999494, LOC109008288, LOC109008472, LOC109015322, LOC109015749, LOC109019515, LOC109020572, LOC109020646
Mixed, incl. Endonuclease/exonuclease/phosphatase, and Endonuclease/exonuclease/phosphatase superfamily: LOC108995797, LOC108999113, LOC109008288, LOC109015322, LOC109020646
Reverse transcriptase domain, and Endonuclease/Exonuclease/phosphatase family: LOC108985446, LOC108987429, LOC108997755, LOC108997855, LOC109000828, LOC109021226
CCR4-NOT complex: LOC108979123, LOC108980646, LOC108982378, LOC108983226, LOC108984445, LOC108990535, LOC108990927, LOC108993937, LOC108993956, LOC108995646, LOC108999292, LOC109000292, LOC109000409, LOC108979027, LOC109007427, LOC109008942, LOC109011922, LOC109015989, LOC109019443
Reverse transcriptase domain, and Reverse transcriptase (RNA-dependent DNA polymerase): LOC108979464, LOC108979992, LOC108981413, LOC108983567, LOC108984378, LOC108985257, LOC108986566, LOC108987208, LOC108987637, LOC108987980, LOC108988610, LOC108989207, LOC108993659, LOC108996133, LOC109001043, LOC109004849, LOC109006733, LOC109012233, LOC109015055, LOC109015849, LOC109019636, LOC109019770, LOC109020145
Reverse transcriptase domain, and Reverse transcriptase (RNA-dependent DNA polymerase): LOC108979464, LOC108981413, LOC108983567, LOC108984378, LOC108986566, LOC108987980, LOC108989207, LOC108996133, LOC109006733, LOC109015849, LOC109019770
Reverse transcriptase domain, and Reverse transcriptase (RNA-dependent DNA polymerase): LOC108983567, LOC108984378, LOC108986566, LOC108989207, LOC108996133
Reverse transcriptase domain, and Reverse transcriptase (RNA-dependent DNA polymerase): LOC108979992, LOC108987208, LOC108987637, LOC109015055, LOC109020145
TP53 regulates transcription of additional cell cycle genes whose exact role in the p53 pathway remain uncertain: LOC108979123, LOC108980646, LOC108982378, LOC108984445, LOC108990535, LOC108990927, LOC108995646, LOC109000292, LOC109000409, LOC109015989, LOC109019443
Reverse transcriptase (RNA-dependent DNA polymerase): LOC108983364, LOC108984719, LOC108989338, LOC108990305, LOC109000319, LOC109020872, LOC109020882
Mixed, incl. Not2/Not3/Not5, and CCR4-Not complex component, Not1: LOC108979123, LOC108980646, LOC108982378, LOC108990927, LOC109000409, LOC109015989
Reverse transcriptase (RNA-dependent DNA polymerase): LOC108981483, LOC108987197, LOC108988642, LOC108990367, LOC108992559, LOC108994570, LOC108995831, LOC108996706, LOC108997250, LOC108997535, LOC108997857, LOC109001229, LOC109001610, LOC109007302, LOC109015036, LOC109015344, LOC109016886, LOC109020377, LOC109021675
